Pentose and glucuronate interconversions in unclassified Flavonifractor (metagenomic species pangenome msp_1323)
Subsystem of Gut microbiome atlas model msp_1323, a genome-scale metabolic model of unclassified Flavonifractor (metagenomic species pangenome msp_1323). It holds 10 reactions.
The model file names no subsystems; reactions are grouped by the subsystem or pathway that their identifiers have in BiGG, VMH, KEGG or MetaCyc, so a group may be only a fragment of its pathway.

1. UDPglucose:NAD+ oxidoreductase (rxn00211), EC 1.1.1.22
   H2O + 2 NAD + UDP-glucose => 2 NADH + 3 H+ + UDPglucuronate  (cytosol)

2. 2-Dehydro-3-deoxy-D-gluconate:NAD+ 5-oxidoreductase (rxn01124), EC 1.1.1.125, 1.1.1.127
   NADH + H+ + 2,5-Diketo-3-deoxy-D-gluconate => NAD + 2-keto-3-deoxygluconate  (cytosol)

3. ATP:D-xylulose 5-phosphotransferase (rxn01199), EC 2.7.1.17
   ATP + D-Lyxulose => ADP + D-Xylulose5-phosphate  (cytosol)

4. ATP:L-xylulose 5-phosphotransferase (rxn01389), EC 2.7.1.53
   ATP + L-Lyxulose => ADP + L-Xylulose 5-phosphate  (cytosol)

5. L-ribulose-5-phosphate 3-epimerase (rxn02321), EC 5.1.3.22, 5.-.-.-
   L-ribulose-5-phosphate <=> L-Xylulose 5-phosphate  (cytosol)

6. ATP:L-ribulose 5-phosphotransferase (rxn01763), EC 2.7.1.16
   ATP + L-Ribulose => ADP + L-ribulose-5-phosphate  (cytosol)

7. ATP:3-dehydro-L-gulonate 6-phosphotransferase (rxn04930), EC 2.7.1.53
   ATP + 3-Dehydro-L-gulonate => ADP + 3-keto-L-gulonate-6-phosphate  (cytosol)

8. D-arabinitol:NADP+ oxidoreductase (rxn04941), EC 1.1.1.287
   NADPH + H+ + D-Lyxulose => NADP + D-Lyxitol  (cytosol)

9. D-arabinitol:NADP+ oxidoreductase (rxn04942), EC 1.1.1.287
   NADP + D-Lyxitol <=> NADPH + H+ + D-Ribulose  (cytosol)

10. ATP:D-ribulose 5-phosphotransferase (rxn01114), EC 2.7.1.16, 2.7.1.47
   ATP + D-Ribulose => ADP + D-Ribulose5-phosphate  (cytosol)